# Other glycan degradation - Bacteroides parvus
KEGG pathway bhum00511
Organism: Bacteroides parvus (Prokaryotes > Bacteria > Bacteroidota > Bacteroides)
Derived from the reference map by orthology, which does not show that the pathway is active here.
Class: Metabolism > Glycan biosynthesis and metabolism

## Genes
  JXR92_000135: DUF4981 domain-containing protein [K01190; EC 3.2.1.23]
  JXR92_001700: DUF4982 domain-containing protein [K01190; EC 3.2.1.23]
  JXR92_002285: DUF4981 domain-containing protein [K01190; EC 3.2.1.23]
  JXR92_002295: DUF4981 domain-containing protein [K01190; EC 3.2.1.23]
  JXR92_002640: DUF4981 domain-containing protein [K01190; EC 3.2.1.23]
  JXR92_004410: discoidin domain-containing protein [K01190; EC 3.2.1.23]
  JXR92_005555: DUF4982 domain-containing protein [K01190; EC 3.2.1.23]
  JXR92_008855: DUF4982 domain-containing protein [K01190; EC 3.2.1.23]
  JXR92_012100: DUF4981 domain-containing protein [K01190; EC 3.2.1.23]
  JXR92_000285: glycoside hydrolase family 20 protein [K12373; EC 3.2.1.52]
  JXR92_006235: beta-N-acetylhexosaminidase [K12373; EC 3.2.1.52]
  JXR92_008745: glycoside hydrolase family 20 protein [K12373; EC 3.2.1.52]
  JXR92_016695: carbohydate-binding domain-containing protein [K12373; EC 3.2.1.52]
  JXR92_004425: discoidin domain-containing protein [K01191; EC 3.2.1.24]
  JXR92_015380: glycoside hydrolase family 2 protein [K01192; EC 3.2.1.25]
  JXR92_002300: alpha-L-fucosidase [K01206; EC 3.2.1.51]
  JXR92_008530: alpha-L-fucosidase [K01206; EC 3.2.1.51]
  JXR92_005565: glycoside hydrolase family 95 protein [K15923; EC 3.2.1.51]
  JXR92_001265: glucosylceramidase [K01201; EC 3.2.1.45]
